Pathway: Pyruvate metabolism - Aggregatibacter segnis
KEGG pathway aseg00620
Organism: Aggregatibacter segnis (Prokaryotes > Bacteria > other Gammaproteobacteria > Aggregatibacter)
Derived from the reference map by orthology, which does not show that the pathway is active here.
Class: Metabolism > Carbohydrate metabolism

## Pyruvate oxidation, pyruvate => acetyl-CoA (module M00307, complete in this genome)
1) Pyruvate + Thiamin diphosphate => 2-(alpha-Hydroxyethyl)thiamine diphosphate. Pyruvate + Thiamin diphosphate <=> 2-(alpha-Hydroxyethyl)thiamine diphosphate + CO2 (R00014, EC 1.2.4.1). Catalysed by pyruvate dehydrogenase E1 component: aceE (NCTC10977_01290).
2) 2-(alpha-Hydroxyethyl)thiamine diphosphate + Enzyme N6-(lipoyl)lysine <=> [Dihydrolipoyllysine-residue acetyltransferase] S-acetyldihydrolipoyllysine + Thiamin diphosphate (R03270, EC 1.2.4.1). Catalysed by pyruvate dehydrogenase E1 component: aceE.
3) [Dihydrolipoyllysine-residue acetyltransferase] S-acetyldihydrolipoyllysine <=> Acetyl-CoA + Enzyme N6-(dihydrolipoyl)lysine. Acetyl-CoA + Enzyme N6-(dihydrolipoyl)lysine <=> CoA + [Dihydrolipoyllysine-residue acetyltransferase] S-acetyldihydrolipoyllysine (R02569, EC 2.3.1.12). Catalysed by pyruvate dehydrogenase E2 component (dihydrolipoyllysine-residue acetyltransferase): aceF (NCTC10977_01291).
Alternative to steps 1-3: Pyruvate => Acetyl-CoA. Pyruvate + CoA + NAD+ <=> Acetyl-CoA + CO2 + NADH + H+ (R00209, EC 1.2.1.104). Catalysed by pyruvate dehydrogenase E1 component: aceE; dihydrolipoyl dehydrogenase: lpdA (NCTC10977_01292); pyruvate dehydrogenase E2 component (dihydrolipoyllysine-residue acetyltransferase): aceF.
4) Enzyme N6-(dihydrolipoyl)lysine <=> Enzyme N6-(lipoyl)lysine. Enzyme N6-(dihydrolipoyl)lysine + NAD+ <=> Enzyme N6-(lipoyl)lysine + NADH + H+ (R07618, EC 1.8.1.4). Catalysed by dihydrolipoyl dehydrogenase: lpdA.

## Phosphate acetyltransferase-acetate kinase pathway, acetyl-CoA => acetate (module M00579, complete in this genome)
1) Acetyl-CoA <=> Acetyl phosphate. Acetyl-CoA + Orthophosphate <=> CoA + Acetyl phosphate (R00230, EC 2.3.1.8). Catalysed by phosphate acetyltransferase: pta (NCTC10977_01310).
2) Acetyl phosphate <=> Acetate. ATP + Acetate <=> ADP + Acetyl phosphate (R00315, EC 2.7.2.1). Catalysed by acetate kinase: ackA (NCTC10977_01311).

## Further reactions
(S)-Malate <=> Pyruvate + CO2. (S)-Malate + NADP+ <=> Pyruvate + CO2 + NADPH + H+ (R00216, EC 1.1.1.40). Catalysed by malate dehydrogenase (oxaloacetate-decarboxylating)(NADP+): maeB (NCTC10977_00878).
Oxaloacetate <=> (S)-Malate. (S)-Malate + NAD+ <=> Oxaloacetate + NADH + H+ (R00342, EC 1.1.1.37). Catalysed by malate dehydrogenase: mdh (NCTC10977_01576).
Phosphoenolpyruvate => Pyruvate. ATP + Pyruvate <=> ADP + Phosphoenolpyruvate (R00200, EC 2.7.1.40). Catalysed by pyruvate kinase: pykA (NCTC10977_01475).
Acetyl phosphate => Acetate. Acetyl phosphate + H2O <=> Acetate + Orthophosphate (R00317, EC 3.6.1.7). Catalysed by acylphosphatase: yccX (NCTC10977_01112).
Acetyl-CoA + Formate <=> Pyruvate. Acetyl-CoA + Formate <=> CoA + Pyruvate (R00212, EC 2.3.1.54). Catalysed by formate C-acetyltransferase: pflB (NCTC10977_00028).
Acetyl-CoA => Malonyl-CoA. ATP + Acetyl-CoA + HCO3- <=> ADP + Orthophosphate + Malonyl-CoA (R00742, EC 6.4.1.2). Catalysed by acetyl-CoA carboxylase, biotin carboxylase subunit: accC (NCTC10977_00856); acetyl-CoA carboxylase carboxyl transferase subunit alpha: accA (NCTC10977_01698); acetyl-CoA carboxylase carboxyl transferase subunit beta: accD (NCTC10977_01364); acetyl-CoA carboxylase biotin carboxyl carrier protein: accB (NCTC10977_00855).
Acetyl-CoA => alpha-Isopropylmalate. alpha-Isopropylmalate + CoA <=> Acetyl-CoA + 3-Methyl-2-oxobutanoic acid + H2O (R01213, EC 2.3.3.13). Catalysed by 2-isopropylmalate synthase: leuA (NCTC10977_00766).
Pyruvate <=> (R)-Lactate. (R)-Lactate + Quinone <=> Pyruvate + Hydroquinone (R11591, EC 1.1.5.12). Catalysed by D-lactate dehydrogenase (quinone): dld (NCTC10977_01616).
(R)-Lactate <=> Pyruvate. (R)-Lactate + NAD+ <=> Pyruvate + NADH + H+ (R00704, EC 1.1.1.28). Catalysed by D-lactate dehydrogenase (quinone): dld; D-lactate dehydrogenase: ldhA (NCTC10977_01923).
Oxaloacetate <=> Phosphoenolpyruvate. ATP + Oxaloacetate <=> ADP + Phosphoenolpyruvate + CO2 (R00341, EC 4.1.1.49). Catalysed by phosphoenolpyruvate carboxykinase (ATP): pckA (NCTC10977_00170).
Phosphoenolpyruvate => Pyruvate. Nucleoside triphosphate + Pyruvate <=> NDP + Phosphoenolpyruvate (R02320, EC 2.7.1.40). Catalysed by pyruvate kinase: pykA.
Oxaloacetate => Pyruvate. Oxaloacetate + 2 Sodium cation <=> Pyruvate + CO2 + 2 Sodium cation (R12212, EC 7.2.4.2). Catalysed by oxaloacetate decarboxylase (Na+ extruding) subunit alpha: NCTC10977_01470; oxaloacetate decarboxylase (Na+ extruding) subunit gamma: oadG (NCTC10977_01469); carboxybiotin decarboxylase: oadB (NCTC10977_01471).
(S)-Malate <=> Fumarate. (S)-Malate <=> Fumarate + H2O (R01082, EC 4.2.1.2). Catalysed by fumarate hydratase, class II: fumC (NCTC10977_01799).
Fumarate => Succinate. Quinone + Succinate <=> Hydroquinone + Fumarate (R02164, EC 1.3.5.1). Catalysed by succinate dehydrogenase flavoprotein subunit: frdA (NCTC10977_01004); succinate dehydrogenase iron-sulfur subunit: frdB (NCTC10977_01003); succinate dehydrogenase subunit C: frdC (NCTC10977_01002); succinate dehydrogenase subunit D: frdD (NCTC10977_01001).
Acetaldehyde <=> Acetate. Acetaldehyde + NAD+ + H2O <=> Acetate + NADH + H+ (R00710, EC 1.2.1.3). Catalysed by aldehyde dehydrogenase (NAD+): aldA (NCTC10977_01488).
(R)-S-Lactoylglutathione => (R)-Lactate. (R)-S-Lactoylglutathione + H2O <=> Glutathione + (R)-Lactate (R01736, EC 3.1.2.6). Catalysed by hydroxyacylglutathione hydrolase: gloB (NCTC10977_01171), NCTC10977_01101.
Methylglyoxal => (R)-Lactate. (R)-Lactate <=> Methylglyoxal + H2O (R09796, EC 4.2.1.130). Catalysed by D-lactate dehydratase / protein deglycase: hchA (NCTC10977_00014).
(R)-S-Lactoylglutathione <=> Methylglyoxal. (R)-S-Lactoylglutathione <=> Glutathione + Methylglyoxal (R02530, EC 4.4.1.5). Catalysed by lactoylglutathione lyase: gloA (NCTC10977_01889).

## Compounds on the reference map, across all species
Pyruvate; Acetyl-CoA; Acetate; Oxaloacetate; Succinate; Formate; Thiamin diphosphate; Phosphoenolpyruvate; Malonyl-CoA; Acetaldehyde; Fumarate; (S)-Malate; (S)-Lactate; Acetyl phosphate; (R)-Lactate; Acetoacetyl-CoA; (S)-Lactaldehyde; Ethanol; Methylglyoxal; (R)-Lactaldehyde; (R)-2-Hydroxybutane-1,2,4-tricarboxylate; (R)-2-Ethylmalate; alpha-Isopropylmalate; Acetylenedicarboxylate; (R)-S-Lactoylglutathione; 2-Hydroxyethylenedicarboxylate; 2-(alpha-Hydroxyethyl)thiamine diphosphate; Acetyl adenylate; 2-Propylmalate; Enzyme N6-(lipoyl)lysine; Enzyme N6-(dihydrolipoyl)lysine; [Dihydrolipoyllysine-residue acetyltransferase] S-acetyldihydrolipoyllysine

## Modules complete in this genome
Phosphate acetyltransferase-acetate kinase pathway, acetyl-CoA => acetate (M00579)
Pyruvate oxidation, pyruvate => acetyl-CoA (M00307)

## Related pathways
Glycolysis / Gluconeogenesis; Citrate cycle (TCA cycle); Fatty acid biosynthesis; Alanine, aspartate and glutamate metabolism; Glycine, serine and threonine metabolism; Valine, leucine and isoleucine biosynthesis; Lysine biosynthesis; Glyoxylate and dicarboxylate metabolism; Propanoate metabolism; Butanoate metabolism; Nicotinate and nicotinamide metabolism
